Organism: Cyprinus carpio. Proteins placed by automatic annotation (unreviewed entries).

Sub-pathway: isocitrate from oxaloacetate
Step 1 of 2: citrate synthase (unknown stereospecificity) (EC 2.3.3.16); citrate (Si)-synthase (EC 2.3.3.1). Genes: ENSCCRG00010009524.1 (A0A8C1ISX7), cs (A0A8C2EGC7)
  oxaloacetate + acetyl-CoA + H2O = citrate + CoA + H(+) [RHEA:16845]
Step 2 of 2: aconitate hydratase (EC 4.2.1.3). Genes: ENSCCRG00010024530.1 (A0A8C1LBG3), aco2 (A0A8C1P945)
  citrate = D-threo-isocitrate [RHEA:10336]

Sub-pathway: succinate from succinyl-CoA (ligase route)
Step 1 of 1: succinate--CoA ligase (ADP-forming) (EC 6.2.1.5). Genes: LOC122145268 (A0A8C1KHC5), SUCLA2 (A0A8C1N629), ENSCCRG00010037875.1 (A0A8C1N7C6)
  succinate + ATP + CoA = succinyl-CoA + ADP + phosphate [RHEA:17661]
Step 1 of 1: succinate--CoA ligase (ADP-forming) (EC 6.2.1.5); succinate--CoA ligase (GDP-forming) (EC 6.2.1.4). Genes: SUCLG1 (A0A8C1IG18), LOC122145602 (A0A8C1IG36)
  succinate + ATP + CoA = succinyl-CoA + ADP + phosphate [RHEA:17661]
  GTP + succinate + CoA = succinyl-CoA + GDP + phosphate [RHEA:22120]
Step 1 of 1: succinate--CoA ligase (GDP-forming) (EC 6.2.1.4). Genes: SUCLG2 (A0A8C1GPS3)
  GTP + succinate + CoA = succinyl-CoA + GDP + phosphate [RHEA:22120]

Sub-pathway: fumarate from succinate (eukaryal route)
Step 1 of 1: succinate dehydrogenase (EC 1.3.5.1). Genes: LOC109098216 (A0A8C1SAH0)
  a quinone + succinate = fumarate + a quinol [RHEA:40523]
Step 1 of 1: succinate dehydrogenase (EC 1.3.5.1). Genes: LOC109098216 (A0A8C1GVR7)
  a quinone + succinate = fumarate + a quinol [RHEA:40523]
  (R)-malate + a quinone = enol-oxaloacetate + a quinol [RHEA:79827]
  (S)-malate + a quinone = enol-oxaloacetate + a quinol [RHEA:79831]
Step 1 of 1: succinate dehydrogenase (EC 1.3.5.1). Genes: ENSCCRG00010032563.1 (A0A8C1MHW8)
  a quinone + succinate = fumarate + a quinol [RHEA:40523]
  (R)-malate + a quinone = enol-oxaloacetate + a quinol [RHEA:79827]
  (S)-malate + a quinone = enol-oxaloacetate + a quinol [RHEA:79831]
  a ubiquinone + succinate = a ubiquinol + fumarate [RHEA:13713]
Step 1 of 1: succinate dehydrogenase (EC 1.3.5.1). Genes: LOC109098216 (A0A8C1GPK6), ENSCCRG00010040297.1 (A0A8C1NIP3)
  a quinone + succinate = fumarate + a quinol [RHEA:40523]
  (S)-malate + a quinone = enol-oxaloacetate + a quinol [RHEA:79831]
  (R)-malate + a quinone = enol-oxaloacetate + a quinol [RHEA:79827]
Step 1 of 1: succinate dehydrogenase (EC 1.3.5.1). Genes: ENSCCRG00010032563.1 (A0A8C1MHZ9)
  a quinone + succinate = fumarate + a quinol [RHEA:40523]
  (S)-malate + a quinone = enol-oxaloacetate + a quinol [RHEA:79831]
  (R)-malate + a quinone = enol-oxaloacetate + a quinol [RHEA:79827]
  a ubiquinone + succinate = a ubiquinol + fumarate [RHEA:13713]
Step 1 of 1: succinate dehydrogenase (EC 1.3.5.1). Genes: ENSCCRG00010035621.1 (A0A8C1MSZ9)
  (R)-malate + a quinone = enol-oxaloacetate + a quinol [RHEA:79827]
  (S)-malate + a quinone = enol-oxaloacetate + a quinol [RHEA:79831]
  a ubiquinone + succinate = a ubiquinol + fumarate [RHEA:13713]
Step 1 of 1: succinate dehydrogenase (EC 1.3.5.1). Genes: ENSCCRG00010032563.1 (A0A8C1MNL1), ENSCCRG00010035621.1 (A0A8C1MU84)
  (S)-malate + a quinone = enol-oxaloacetate + a quinol [RHEA:79831]
  (R)-malate + a quinone = enol-oxaloacetate + a quinol [RHEA:79827]
  a ubiquinone + succinate = a ubiquinol + fumarate [RHEA:13713]

Sub-pathway: (S)-malate from fumarate
Step 1 of 1: fumarate hydratase (EC 4.2.1.2). Genes: ENSCCRG00010016771.1 (A0A8C1K1T8), fh (A0A8C1N2X0)
  (S)-malate = fumarate + H2O [RHEA:12460]

Pathway: tricarboxylic acid cycle (carbohydrate metabolism) in Cyprinus carpio.
